MapMan bin: Coenzyme metabolism > chlorophyll metabolism > chlorophyll biosynthesis > de novo phytyl-diphosphate biosynthesis > geranylgeranyl reductase (CHLP)
Species: Citrus clementina
Database: MapMan bin assignment (PLAZA 5.0)
Identifier: 7.13.1.8.1
Parent bin: Coenzyme metabolism > chlorophyll metabolism > chlorophyll biosynthesis > de novo phytyl-diphosphate biosynthesis

Genes assigned to this bin (2):
- LOC18050726 (geranylgeranyl diphosphate reductase, chloroplastic)
- LOC18045777 (geranylgeranyl diphosphate reductase, chloroplastic)
